Arginine and proline metabolism in Methanococcoides burtonii DSM 6242
Subsystem of KBase model GCF_000013725.1, a genome-scale metabolic model of Methanococcoides burtonii DSM 6242. It holds 17 reactions and 12 genes.
The model file names no subsystems; reactions are grouped by the subsystem or pathway that their identifiers have in BiGG, VMH, KEGG or MetaCyc, so a group may be only a fragment of its pathway.

- 2-Oxoglutarate + N-Acetylornithine <=> L-Glutamate + 2-Acetamido-5-oxopentanoate in the cytosol. N2-Acetyl-L-ornithine:2-oxoglutarate aminotransferase (EC 2.6.1.11), encoded by MBUR_RS11375.
- ATP + L-Glutamate <=> ADP + L-Glutamyl 5-phosphate in the cytosol. ATP:L-glutamate 5-phosphotransferase (EC 2.7.2.11), encoded by proB [MBUR_RS12545].
- NADPH + H+ + L-Glutamyl 5-phosphate => NADP + Phosphate + L-Glutamate5-semialdehyde in the cytosol. L-glutamate-5-semialdehyde:NADP+ 5-oxidoreductase (phosphorylating) (EC 1.2.1.41), encoded by MBUR_RS12550.
- L-Glutamate5-semialdehyde => H2O + H+ + 1-Pyrroline-5-carboxylate in the cytosol. L-glutamate 5-semialdehyde dehydratase (spontaneous), no gene assigned.
- NADP + L-Proline <=> NADPH + 2 H+ + 1-Pyrroline-5-carboxylate in the cytosol. L-Proline:NADP+ 5-oxidoreductase (EC 1.5.1.2), encoded by proC [MBUR_RS10915].
- NAD + L-Proline <=> NADH + 2 H+ + 1-Pyrroline-5-carboxylate in the cytosol. L-Proline:NAD+ 5-oxidoreductase (EC 1.5.1.2), encoded by proC [MBUR_RS10915].
- Acetyl-CoA + L-Glutamate => CoA + H+ + N-Acetyl-L-glutamate in the cytosol. Acetyl-CoA:L-glutamate N-acetyltransferase (EC 2.3.1.1), encoded by argJ [MBUR_RS06900].
- L-Glutamate + N-Acetylornithine <=> Ornithine + N-Acetyl-L-glutamate in the cytosol. N2-Acetyl-L-ornithine:L-glutamate N-acetyltransferase (EC 2.3.1.35), encoded by argJ [MBUR_RS06900].
- Ornithine + H+ => CO2 + Putrescine in the cytosol. L-ornithine carboxy-lyase (putrescine-forming) (EC 4.1.1.17), encoded by MBUR_RS09665.
- Ornithine => NH3 + L-Proline in the cytosol. L-ornithine ammonia-lyase (cyclizing; L-proline-forming) (EC 4.3.1.12), encoded by ala [MBUR_RS06550].
- Ornithine + Carbamoylphosphate => Phosphate + H+ + Citrulline in the cytosol. Carbamoyl-phosphate:L-ornithine carbamoyltransferase (EC 2.1.3.3), encoded by argF [MBUR_RS05440].
- ATP + N-Acetyl-L-glutamate <=> ADP + n-acetylglutamyl-phosphate in the cytosol. ATP:N-acetyl-L-glutamate 5-phosphotransferase (EC 2.7.2.8), encoded by argB [MBUR_RS00290].
- NADPH + H+ + n-acetylglutamyl-phosphate => NADP + Phosphate + 2-Acetamido-5-oxopentanoate in the cytosol. N-acetyl-L-glutamate-5-semialdehyde:NADP+ 5-oxidoreductase (phosphrylating) (EC 1.2.1.38), encoded by argC [MBUR_RS06910].
- H2O + 4-Guanidinobutanamide => NH3 + 4-Guanidinobutanoate in the cytosol. 4-Guanidinobutanamide amidohydrolase (EC 3.5.1.4), encoded by MBUR_RS01075.
- L-Arginine + H+ => CO2 + Agmatine in the cytosol. L-arginine carboxy-lyase (agmatine-forming) (EC 4.1.1.19), encoded by MBUR_RS09665.
- H2O + Agmatine => Urea + Putrescine in the cytosol. Agmatine amidinohydrolase (EC 3.5.3.11), encoded by speB [MBUR_RS09810].
- H2O + L-Arginine => NH3 + Citrulline in the cytosol. L-Arginine iminohydrolase (EC 3.5.3.6), no gene assigned.